# Lipid metabolism > lipid droplet-associated activities > associated factor (OBAP)

Organism: Cucumis sativus L.
Source: MapMan bin assignment (PLAZA 5.0)

Genes assigned to this bin (2):
- CsaV3_6G051190
- CsaV3_7G025670

Identifier: 5.9.7
Parent bin: Lipid metabolism > lipid droplet-associated activities
